# Kalax.0510s0020 targets (part 2 of 3)

Organism: Kalanchoe marnieriana
Source: PlantRegMap
Method: promoter scan with the factor's binding motif, no further support

Genes with the motif in their promoter, continued:
Kalax.0559s0005 Kalax.0162s0095 Kalax.1472s0004 Kalax.0444s0004 Kalax.0461s0028 Kalax.0101s0035 Kalax.0685s0018 Kalax.0790s0004 Kalax.0722s0016 Kalax.0397s0017 Kalax.0181s0033 Kalax.0252s0024 Kalax.0060s0109 Kalax.0327s0029 Kalax.0690s0011 Kalax.0006s0241 Kalax.0041s0140 Kalax.0126s0007 Kalax.0435s0030 Kalax.0199s0014 Kalax.0093s0046 Kalax.0046s0062 Kalax.0011s0029 Kalax.0226s0013 Kalax.0095s0036
Kalax.0019s0131 Kalax.0675s0004 Kalax.0183s0027 Kalax.0505s0016 Kalax.0131s0081 Kalax.0055s0001 Kalax.0220s0011 Kalax.0220s0040 Kalax.0714s0001 Kalax.0129s0056 Kalax.0051s0017 Kalax.0246s0026 Kalax.0765s0004 Kalax.0943s0005 Kalax.0022s0071 Kalax.1093s0010 Kalax.0096s0025 Kalax.0059s0023 Kalax.0653s0028 Kalax.0364s0034 Kalax.0191s0041 Kalax.0420s0010 Kalax.0496s0014 Kalax.0049s0031 Kalax.0882s0007
Kalax.0742s0002 Kalax.1281s0001 Kalax.0061s0147 Kalax.0010s0209 Kalax.0043s0019 Kalax.0161s0002 Kalax.1385s0005 Kalax.0027s0118 Kalax.0258s0033 Kalax.0496s0023 Kalax.0766s0010 Kalax.0255s0003 Kalax.0136s0102 Kalax.0535s0016 Kalax.0044s0064 Kalax.0538s0013 Kalax.0405s0017 Kalax.1231s0001 Kalax.0098s0051 Kalax.0070s0023 Kalax.0012s0117 Kalax.0028s0166 Kalax.0013s0193 Kalax.0086s0078 Kalax.0828s0004
Kalax.0901s0002 Kalax.0022s0004 Kalax.0398s0016 Kalax.0273s0014 Kalax.0190s0061 Kalax.0038s0145 Kalax.0027s0053 Kalax.0001s0244 Kalax.0243s0024 Kalax.0070s0029 Kalax.0056s0071 Kalax.0762s0005 Kalax.0380s0026 Kalax.0039s0018 Kalax.0314s0036 Kalax.0183s0043 Kalax.1289s0004 Kalax.0735s0018 Kalax.0025s0075 Kalax.0482s0001 Kalax.1658s0001 Kalax.1052s0004 Kalax.0011s0137 Kalax.0951s0002 Kalax.0818s0005
Kalax.1099s0002 Kalax.0118s0009 Kalax.1046s0004 Kalax.0290s0001 Kalax.0054s0018 Kalax.0623s0004 Kalax.0061s0115 Kalax.0057s0009 Kalax.1291s0003 Kalax.0055s0026 Kalax.1465s0001 Kalax.0373s0007 Kalax.0016s0122 Kalax.0737s0007 Kalax.0487s0031 Kalax.0031s0043 Kalax.0133s0056 Kalax.0678s0017 Kalax.0289s0050 Kalax.0018s0138 Kalax.0407s0032 Kalax.0096s0039 Kalax.0644s0008 Kalax.0041s0010 Kalax.0064s0116
Kalax.0303s0012 Kalax.0360s0045 Kalax.0093s0049 Kalax.0038s0019 Kalax.0002s0139 Kalax.0097s0020 Kalax.1074s0004 Kalax.0138s0041 Kalax.0394s0040 Kalax.0149s0014 Kalax.0093s0010 Kalax.0058s0106 Kalax.0716s0002 Kalax.0131s0023 Kalax.0104s0009 Kalax.0756s0016 Kalax.0628s0017 Kalax.0078s0041 Kalax.1322s0003 Kalax.0216s0012 Kalax.1108s0003 Kalax.1214s0002 Kalax.0057s0153 Kalax.0039s0097 Kalax.0478s0030
Kalax.1221s0004 Kalax.0039s0186 Kalax.0039s0157 Kalax.1182s0014 Kalax.0144s0023 Kalax.0138s0008 Kalax.0007s0013 Kalax.0549s0010 Kalax.0570s0011 Kalax.0048s0024 Kalax.1041s0009 Kalax.0439s0029 Kalax.0047s0024 Kalax.0186s0051 Kalax.0130s0013 Kalax.1297s0008 Kalax.0219s0026 Kalax.0468s0036 Kalax.0057s0159 Kalax.0935s0002 Kalax.0470s0018 Kalax.0012s0081 Kalax.0078s0043 Kalax.0022s0213 Kalax.0468s0031
Kalax.0183s0049 Kalax.0031s0015 Kalax.0591s0007 Kalax.1664s0003 Kalax.0215s0033 Kalax.0195s0028 Kalax.0376s0017 Kalax.1385s0003 Kalax.1437s0005 Kalax.0175s0015 Kalax.1193s0008 Kalax.0048s0042 Kalax.0060s0070 Kalax.0068s0096 Kalax.0801s0010 Kalax.0811s0009 Kalax.0185s0008 Kalax.0216s0036 Kalax.1397s0001 Kalax.0006s0010 Kalax.0706s0004 Kalax.0240s0021 Kalax.0250s0043 Kalax.0177s0071 Kalax.0324s0023
Kalax.0649s0013 Kalax.0098s0060 Kalax.1112s0005 Kalax.0010s0149 Kalax.0699s0002 Kalax.0853s0002 Kalax.0032s0163 Kalax.0723s0009 Kalax.0321s0018 Kalax.0365s0002 Kalax.0467s0019 Kalax.0150s0056 Kalax.1197s0002 Kalax.0039s0060 Kalax.0125s0009 Kalax.0043s0056 Kalax.0640s0009 Kalax.0544s0047 Kalax.0250s0006 Kalax.0461s0007 Kalax.0045s0035 Kalax.0099s0011 Kalax.0036s0057 Kalax.0010s0137 Kalax.0010s0175
Kalax.0036s0021 Kalax.0196s0011 Kalax.0061s0067 Kalax.0006s0250 Kalax.1289s0002 Kalax.0973s0010 Kalax.0035s0076 Kalax.0975s0008 Kalax.0002s0195 Kalax.0171s0041 Kalax.0497s0003 Kalax.0123s0030 Kalax.0240s0034 Kalax.1278s0007 Kalax.0002s0333 Kalax.0630s0004 Kalax.0119s0019 Kalax.0016s0225 Kalax.0180s0013 Kalax.0181s0056 Kalax.1391s0004 Kalax.0003s0058 Kalax.0065s0030 Kalax.0159s0011 Kalax.0245s0020
Kalax.0278s0013 Kalax.0415s0008 Kalax.0150s0045 Kalax.0028s0104 Kalax.0322s0056 Kalax.0277s0044 Kalax.0002s0028 Kalax.0019s0109 Kalax.0131s0064 Kalax.0217s0007 Kalax.1148s0003 Kalax.1306s0005 Kalax.0468s0018 Kalax.0053s0091 Kalax.0293s0004 Kalax.0072s0089 Kalax.0723s0010 Kalax.0196s0089 Kalax.0371s0042 Kalax.2229s0001 Kalax.0035s0007 Kalax.0201s0050 Kalax.0180s0031 Kalax.0435s0004 Kalax.0588s0006
Kalax.0309s0024 Kalax.0103s0047 Kalax.0875s0014 Kalax.1528s0005 Kalax.0013s0248 Kalax.0172s0037 Kalax.0253s0037 Kalax.0033s0010 Kalax.0315s0025 Kalax.0291s0001 Kalax.0727s0002 Kalax.0122s0005 Kalax.0037s0041 Kalax.0074s0019 Kalax.0213s0004 Kalax.0119s0041 Kalax.0236s0049 Kalax.0277s0059 Kalax.0124s0060 Kalax.0004s0104 Kalax.0027s0141 Kalax.1542s0003 Kalax.0302s0006 Kalax.0116s0018 Kalax.0012s0135
Kalax.0124s0026 Kalax.0573s0007 Kalax.0682s0019 Kalax.0863s0003 Kalax.0064s0017 Kalax.0254s0029 Kalax.0017s0043 Kalax.0015s0140 Kalax.0385s0040 Kalax.0948s0002 Kalax.0028s0123 Kalax.0197s0005 Kalax.0415s0028 Kalax.0352s0015 Kalax.0735s0005 Kalax.0107s0065 Kalax.0259s0024 Kalax.0439s0008 Kalax.0238s0038 Kalax.0109s0022 Kalax.0182s0009 Kalax.0013s0221 Kalax.0232s0009 Kalax.0181s0032 Kalax.0012s0223
Kalax.0007s0067 Kalax.1495s0005 Kalax.0083s0031 Kalax.0056s0092 Kalax.0066s0038 Kalax.0067s0030 Kalax.0043s0037 Kalax.0037s0113 Kalax.0066s0010 Kalax.0400s0007 Kalax.0497s0030 Kalax.0003s0264 Kalax.0386s0002 Kalax.0406s0018 Kalax.0462s0022 Kalax.0354s0035 Kalax.0350s0005 Kalax.0125s0032 Kalax.1005s0006 Kalax.0252s0019 Kalax.1397s0002 Kalax.0419s0021 Kalax.0157s0020 Kalax.0239s0028 Kalax.0499s0023
Kalax.0038s0046 Kalax.0306s0002 Kalax.0091s0039 Kalax.0085s0067 Kalax.0021s0134 Kalax.0043s0106 Kalax.0010s0210 Kalax.1075s0006 Kalax.0028s0094 Kalax.0803s0010 Kalax.0118s0016 Kalax.0333s0029 Kalax.0559s0031 Kalax.0038s0140 Kalax.1812s0001 Kalax.1008s0012 Kalax.0334s0005 Kalax.0577s0010 Kalax.0018s0157 Kalax.0196s0042 Kalax.0782s0011 Kalax.0064s0106 Kalax.0001s0130 Kalax.0061s0143 Kalax.0001s0021
Kalax.0079s0076 Kalax.0197s0027 Kalax.0239s0010 Kalax.1008s0008 Kalax.0034s0164 Kalax.0013s0236 Kalax.0457s0012 Kalax.0435s0029 Kalax.0752s0004 Kalax.0185s0046 Kalax.0134s0051 Kalax.0193s0022 Kalax.0242s0013 Kalax.0133s0022 Kalax.0761s0007 Kalax.0456s0011 Kalax.0060s0075 Kalax.0367s0014 Kalax.0039s0158 Kalax.0266s0033 Kalax.0904s0001 Kalax.0471s0006 Kalax.0017s0209 Kalax.0129s0050 Kalax.0292s0021
Kalax.0176s0050 Kalax.0036s0137 Kalax.0035s0095 Kalax.0157s0027 Kalax.0226s0026 Kalax.0028s0143 Kalax.0225s0037 Kalax.0141s0011 Kalax.1253s0001 Kalax.0284s0048 Kalax.0002s0123 Kalax.0354s0028 Kalax.0673s0001 Kalax.0345s0007 Kalax.0280s0019 Kalax.0285s0045 Kalax.0205s0010 Kalax.0004s0217 Kalax.0496s0008 Kalax.0136s0065 Kalax.1069s0002 Kalax.0010s0217 Kalax.0012s0083 Kalax.0124s0036 Kalax.0013s0227
Kalax.0387s0049 Kalax.0359s0006 Kalax.0070s0059 Kalax.0032s0015 Kalax.1396s0002 Kalax.1115s0006 Kalax.0252s0017 Kalax.0482s0011 Kalax.0023s0087 Kalax.0304s0043 Kalax.0004s0174 Kalax.0014s0073 Kalax.0677s0017 Kalax.0050s0054 Kalax.1028s0012 Kalax.0265s0031 Kalax.0567s0023 Kalax.0406s0014 Kalax.0493s0034 Kalax.0967s0001 Kalax.0116s0007 Kalax.1133s0004 Kalax.0335s0039 Kalax.0214s0028 Kalax.0408s0013
Kalax.0217s0012 Kalax.0793s0016 Kalax.0330s0043 Kalax.0882s0001 Kalax.0968s0006 Kalax.0286s0031 Kalax.0482s0013 Kalax.0216s0025 Kalax.0141s0020 Kalax.0145s0047 Kalax.0502s0006 Kalax.0221s0018 Kalax.0060s0146 Kalax.0273s0058 Kalax.0220s0043 Kalax.0662s0005 Kalax.0210s0008 Kalax.0132s0023 Kalax.0468s0005 Kalax.0439s0018 Kalax.0268s0012 Kalax.0092s0103 Kalax.0017s0037 Kalax.0055s0022 Kalax.1147s0010
Kalax.0110s0073 Kalax.0208s0043 Kalax.0033s0089 Kalax.0014s0186 Kalax.0832s0003 Kalax.0909s0003 Kalax.0162s0039 Kalax.1200s0003 Kalax.0061s0092 Kalax.0146s0015 Kalax.0265s0008 Kalax.0110s0055 Kalax.0991s0003 Kalax.1180s0010 Kalax.0389s0019 Kalax.0944s0003 Kalax.0435s0007 Kalax.0326s0015 Kalax.0441s0004 Kalax.0006s0260 Kalax.0493s0021 Kalax.0812s0008 Kalax.0834s0005 Kalax.0457s0040 Kalax.0133s0023
Kalax.0557s0010 Kalax.0389s0008 Kalax.0408s0003 Kalax.0042s0089 Kalax.0021s0056 Kalax.0182s0025 Kalax.2297s0001 Kalax.0024s0181 Kalax.0079s0062 Kalax.0074s0055 Kalax.1255s0002 Kalax.0575s0006 Kalax.0109s0105 Kalax.0466s0014 Kalax.0169s0034 Kalax.0032s0106 Kalax.0649s0008 Kalax.0093s0061 Kalax.0229s0026 Kalax.0188s0044 Kalax.0345s0052 Kalax.0268s0031 Kalax.0704s0023 Kalax.0307s0018 Kalax.0005s0109
Kalax.0075s0019 Kalax.0467s0024 Kalax.0337s0006 Kalax.0205s0059 Kalax.0049s0126 Kalax.0064s0021 Kalax.0015s0069 Kalax.0177s0038 Kalax.0006s0030 Kalax.0100s0038 Kalax.0018s0007 Kalax.0045s0013 Kalax.0007s0138 Kalax.0115s0075 Kalax.0165s0056 Kalax.0093s0048 Kalax.0172s0075 Kalax.0114s0117 Kalax.0099s0002 Kalax.0414s0022 Kalax.0600s0023 Kalax.0194s0029 Kalax.0163s0025 Kalax.0283s0053 Kalax.1249s0008
Kalax.0076s0005 Kalax.0371s0006 Kalax.0135s0022 Kalax.0019s0048 Kalax.0990s0002 Kalax.0001s0126 Kalax.0083s0053 Kalax.0092s0101 Kalax.0608s0011 Kalax.0024s0134 Kalax.0172s0062 Kalax.0120s0053 Kalax.0307s0022 Kalax.0132s0035 Kalax.0280s0008 Kalax.0640s0012 Kalax.0340s0006 Kalax.0156s0004 Kalax.0080s0009 Kalax.0075s0043 Kalax.1040s0011 Kalax.0764s0002 Kalax.0232s0031 Kalax.0115s0085 Kalax.0135s0083
Kalax.0176s0004 Kalax.0114s0068 Kalax.0539s0031 Kalax.0116s0046 Kalax.0042s0077 Kalax.0093s0086 Kalax.0045s0061 Kalax.0082s0091 Kalax.0383s0013 Kalax.0496s0011 Kalax.0148s0003 Kalax.1165s0009 Kalax.1493s0004 Kalax.1067s0004 Kalax.0280s0034 Kalax.0033s0151 Kalax.0253s0026 Kalax.0291s0003 Kalax.0109s0097 Kalax.0008s0098 Kalax.0584s0014 Kalax.0004s0329 Kalax.0536s0028 Kalax.0616s0021 Kalax.0175s0043
Kalax.0002s0183 Kalax.0026s0013 Kalax.0563s0005 Kalax.0077s0086 Kalax.0072s0025 Kalax.0399s0017 Kalax.0080s0011 Kalax.0025s0038 Kalax.0258s0053 Kalax.0032s0131 Kalax.0223s0014 Kalax.0320s0018 Kalax.0128s0058 Kalax.0214s0032 Kalax.1188s0004 Kalax.0519s0001 Kalax.0458s0004 Kalax.0333s0023 Kalax.0442s0028 Kalax.0149s0027 Kalax.0094s0059 Kalax.0007s0080 Kalax.0544s0031 Kalax.0233s0015 Kalax.0491s0016
Kalax.0014s0064 Kalax.0396s0017 Kalax.0038s0008 Kalax.0722s0017 Kalax.0187s0005 Kalax.0491s0005 Kalax.1164s0003 Kalax.0010s0243 Kalax.1300s0007 Kalax.0077s0038 Kalax.0599s0001 Kalax.0104s0031 Kalax.0179s0066 Kalax.0956s0003 Kalax.1379s0005 Kalax.0310s0007 Kalax.1101s0011 Kalax.0241s0059 Kalax.0399s0021 Kalax.0097s0079 Kalax.0712s0005 Kalax.0007s0058 Kalax.0735s0016 Kalax.0182s0013 Kalax.0320s0041
Kalax.0064s0067 Kalax.0090s0002 Kalax.0044s0060 Kalax.0691s0011 Kalax.0713s0013 Kalax.1171s0001 Kalax.0011s0096 Kalax.0035s0137 Kalax.0089s0023 Kalax.0263s0017 Kalax.1116s0008 Kalax.1203s0002 Kalax.0048s0069 Kalax.0380s0008 Kalax.0937s0006 Kalax.0574s0003 Kalax.1628s0002 Kalax.1102s0009 Kalax.1148s0004 Kalax.0416s0035 Kalax.0464s0040 Kalax.0839s0012 Kalax.0034s0054 Kalax.1611s0002 Kalax.0827s0003
Kalax.0410s0021 Kalax.0129s0039 Kalax.0235s0004 Kalax.0352s0033 Kalax.0008s0031 Kalax.0225s0046 Kalax.0556s0020 Kalax.0316s0030 Kalax.0073s0032 Kalax.0161s0058 Kalax.0691s0007 Kalax.0615s0008 Kalax.0353s0007 Kalax.0408s0002 Kalax.0102s0001 Kalax.0477s0005 Kalax.0132s0040 Kalax.0026s0067 Kalax.0828s0005 Kalax.0560s0012 Kalax.0537s0009 Kalax.0133s0020 Kalax.0744s0008 Kalax.0701s0014 Kalax.0408s0014
Kalax.0640s0002 Kalax.0861s0016 Kalax.0255s0018 Kalax.0029s0027 Kalax.0041s0044 Kalax.0244s0006 Kalax.0451s0001 Kalax.0459s0008 Kalax.0118s0031 Kalax.0988s0006 Kalax.0459s0022 Kalax.0263s0050 Kalax.1680s0001 Kalax.0117s0105 Kalax.0152s0050 Kalax.0008s0108 Kalax.0098s0009 Kalax.0082s0040 Kalax.0896s0002 Kalax.0001s0281 Kalax.0345s0005 Kalax.0042s0020 Kalax.0049s0139 Kalax.0051s0049 Kalax.0015s0096
Kalax.0177s0053 Kalax.0358s0026 Kalax.0100s0024 Kalax.0036s0017 Kalax.0140s0031 Kalax.0009s0023 Kalax.0005s0019 Kalax.0679s0015 Kalax.0925s0004 Kalax.0435s0009 Kalax.0159s0043 Kalax.0408s0032 Kalax.0017s0197 Kalax.0282s0013 Kalax.0058s0086 Kalax.0724s0020 Kalax.0194s0024 Kalax.0190s0019 Kalax.0071s0039 Kalax.0446s0011 Kalax.0408s0045 Kalax.0024s0080 Kalax.0006s0148 Kalax.0027s0091 Kalax.0195s0014
Kalax.0494s0002 Kalax.0003s0153 Kalax.0029s0101 Kalax.0060s0041 Kalax.0016s0237 Kalax.0786s0005 Kalax.0122s0041 Kalax.0198s0035 Kalax.0004s0222 Kalax.0015s0175 Kalax.0072s0048 Kalax.0165s0048 Kalax.0013s0032 Kalax.0015s0085 Kalax.0108s0063 Kalax.0266s0044 Kalax.0135s0075 Kalax.0005s0216 Kalax.0096s0054 Kalax.0107s0077 Kalax.0033s0121 Kalax.0192s0044 Kalax.0904s0002 Kalax.0622s0017 Kalax.0494s0021
Kalax.1179s0002 Kalax.0913s0009 Kalax.0249s0049 Kalax.0507s0012 Kalax.0591s0006 Kalax.1688s0002 Kalax.0583s0009 Kalax.0407s0017 Kalax.1075s0009 Kalax.0108s0059 Kalax.0159s0020 Kalax.1287s0003 Kalax.0680s0001 Kalax.0039s0171 Kalax.0057s0100 Kalax.0147s0031 Kalax.0054s0007 Kalax.0667s0009 Kalax.0453s0003 Kalax.0522s0024 Kalax.1527s0001 Kalax.0600s0003 Kalax.0051s0122 Kalax.0087s0050 Kalax.0129s0030
Kalax.0032s0144 Kalax.0327s0044 Kalax.0054s0032 Kalax.1124s0004 Kalax.0100s0050 Kalax.0076s0025 Kalax.0717s0002 Kalax.0370s0005 Kalax.0798s0014 Kalax.0545s0002 Kalax.0008s0162 Kalax.0182s0078 Kalax.0036s0125 Kalax.0319s0011 Kalax.0123s0009 Kalax.0054s0134 Kalax.0009s0032 Kalax.0404s0005 Kalax.0226s0005 Kalax.0336s0046 Kalax.0014s0043 Kalax.0012s0051 Kalax.0670s0014 Kalax.1042s0004 Kalax.0009s0057
Kalax.0557s0009 Kalax.0256s0018 Kalax.0363s0039 Kalax.0181s0039 Kalax.0140s0069 Kalax.0229s0027 Kalax.0020s0073 Kalax.0067s0063 Kalax.0013s0062 Kalax.0039s0140 Kalax.1025s0011 Kalax.0310s0021 Kalax.1128s0004 Kalax.0920s0002 Kalax.0258s0017 Kalax.1143s0005 Kalax.0483s0020 Kalax.0361s0046 Kalax.1041s0008 Kalax.0940s0016 Kalax.0037s0042 Kalax.0194s0022 Kalax.0175s0021 Kalax.1046s0001 Kalax.0216s0005
Kalax.0639s0003 Kalax.0051s0064 Kalax.0201s0010 Kalax.0003s0250 Kalax.0944s0005 Kalax.0396s0045 Kalax.0004s0249 Kalax.0246s0018 Kalax.0199s0040 Kalax.0046s0041 Kalax.0081s0033 Kalax.0361s0016 Kalax.0457s0026 Kalax.0105s0013 Kalax.0076s0065 Kalax.0115s0027 Kalax.0109s0062 Kalax.0197s0034 Kalax.0490s0007 Kalax.0213s0043 Kalax.0238s0055 Kalax.1401s0001 Kalax.0201s0003 Kalax.0073s0005 Kalax.0444s0018
Kalax.0249s0016 Kalax.0417s0028 Kalax.0170s0030 Kalax.0018s0054 Kalax.0034s0102 Kalax.0304s0024 Kalax.0259s0037 Kalax.0023s0022 Kalax.0270s0031 Kalax.0327s0007 Kalax.0130s0024 Kalax.0391s0012 Kalax.0011s0077 Kalax.0277s0013 Kalax.0153s0045 Kalax.1174s0002 Kalax.1144s0004 Kalax.0363s0034 Kalax.1199s0005 Kalax.0352s0024 Kalax.0040s0008 Kalax.0086s0042 Kalax.0351s0012 Kalax.0016s0039 Kalax.0114s0029
Kalax.0051s0080 Kalax.0022s0162 Kalax.0101s0031 Kalax.0177s0002 Kalax.0116s0056 Kalax.1193s0010 Kalax.0366s0008 Kalax.0497s0012 Kalax.0078s0075 Kalax.0592s0021 Kalax.0073s0062 Kalax.0389s0006 Kalax.0172s0059 Kalax.0916s0007 Kalax.0421s0041 Kalax.0106s0035 Kalax.0040s0055 Kalax.1171s0006 Kalax.0878s0014 Kalax.0192s0031 Kalax.0369s0030 Kalax.0030s0020 Kalax.0145s0043 Kalax.0136s0098 Kalax.0013s0007
Kalax.0038s0036 Kalax.0421s0019 Kalax.0187s0046 Kalax.0407s0010 Kalax.0318s0004 Kalax.0379s0030 Kalax.0911s0011 Kalax.1572s0001 Kalax.0291s0022 Kalax.0287s0046 Kalax.0334s0021 Kalax.0345s0022 Kalax.0186s0045 Kalax.0004s0143 Kalax.0070s0067 Kalax.0568s0014 Kalax.0439s0031 Kalax.0430s0029 Kalax.1341s0004 Kalax.0102s0010 Kalax.1087s0010 Kalax.0252s0031 Kalax.0045s0017 Kalax.0743s0001 Kalax.0120s0063
Kalax.0466s0002 Kalax.0887s0007 Kalax.0108s0067 Kalax.0402s0025 Kalax.0153s0001 Kalax.0013s0240 Kalax.0072s0034 Kalax.0683s0018 Kalax.0074s0022 Kalax.0024s0066 Kalax.0582s0021 Kalax.0126s0047 Kalax.0241s0064 Kalax.0106s0004 Kalax.0204s0065 Kalax.1065s0004 Kalax.0030s0105 Kalax.0016s0081 Kalax.0125s0056 Kalax.0024s0185 Kalax.0014s0035 Kalax.0025s0022 Kalax.0905s0016 Kalax.0844s0002 Kalax.0630s0002
Kalax.0047s0064 Kalax.1440s0002 Kalax.0014s0172 Kalax.0136s0120 Kalax.0026s0122 Kalax.0019s0155 Kalax.0009s0208 Kalax.0031s0040 Kalax.1988s0002 Kalax.0422s0019 Kalax.0110s0057 Kalax.0047s0018 Kalax.0179s0047 Kalax.0205s0062 Kalax.0038s0082 Kalax.0591s0005 Kalax.0820s0010 Kalax.0238s0005 Kalax.0493s0047 Kalax.1094s0001 Kalax.1034s0005 Kalax.0091s0044 Kalax.0090s0079 Kalax.0153s0053 Kalax.0081s0092
Kalax.0781s0004 Kalax.0115s0004 Kalax.0894s0004 Kalax.0186s0025 Kalax.0002s0297 Kalax.0238s0003 Kalax.0263s0028 Kalax.0031s0116 Kalax.0005s0089 Kalax.0010s0166 Kalax.0004s0106 Kalax.0827s0015 Kalax.0303s0014 Kalax.0138s0062 Kalax.0249s0021 Kalax.0028s0183 Kalax.0027s0124 Kalax.0622s0031 Kalax.0957s0002 Kalax.0388s0029 Kalax.0010s0066 Kalax.1670s0007 Kalax.0038s0165 Kalax.0196s0025 Kalax.0921s0006
Kalax.0071s0013 Kalax.0553s0001 Kalax.0651s0003 Kalax.1598s0004 Kalax.0469s0012 Kalax.0016s0066 Kalax.0329s0009 Kalax.0007s0009 Kalax.1344s0001 Kalax.0104s0092 Kalax.0539s0011 Kalax.1278s0003 Kalax.0299s0003 Kalax.0112s0046 Kalax.1442s0007 Kalax.0136s0088 Kalax.0178s0077 Kalax.0783s0016 Kalax.0235s0027 Kalax.0060s0003 Kalax.0617s0015 Kalax.0591s0025 Kalax.0741s0004 Kalax.1115s0005 Kalax.0462s0032
Kalax.0020s0183 Kalax.0713s0025 Kalax.0316s0027 Kalax.0785s0013 Kalax.0686s0006 Kalax.0132s0077 Kalax.1307s0001 Kalax.0405s0019 Kalax.0005s0274 Kalax.0004s0203 Kalax.0567s0020 Kalax.1107s0007 Kalax.0050s0052 Kalax.0448s0024 Kalax.0029s0096 Kalax.0249s0051 Kalax.0053s0071 Kalax.0720s0019 Kalax.0798s0013 Kalax.0063s0142 Kalax.0183s0025 Kalax.0005s0009 Kalax.0230s0012 Kalax.0087s0040 Kalax.0396s0021
Kalax.0230s0031 Kalax.0670s0033 Kalax.0100s0099 Kalax.0007s0069 Kalax.0007s0149 Kalax.0959s0012 Kalax.0662s0012 Kalax.0397s0030 Kalax.1320s0002 Kalax.1266s0002 Kalax.0747s0026 Kalax.0033s0051 Kalax.0032s0073 Kalax.0357s0006 Kalax.0039s0010 Kalax.0299s0027 Kalax.0012s0228 Kalax.0129s0031 Kalax.0256s0017 Kalax.0996s0010 Kalax.1135s0005 Kalax.1287s0004 Kalax.0178s0061 Kalax.0319s0035 Kalax.0044s0069
Kalax.0100s0082 Kalax.0082s0034 Kalax.0300s0042 Kalax.0835s0019 Kalax.0155s0059 Kalax.0154s0019 Kalax.0035s0110 Kalax.0802s0014 Kalax.0297s0053 Kalax.0356s0038 Kalax.0025s0101 Kalax.0100s0076 Kalax.0215s0007 Kalax.0045s0122 Kalax.0402s0009 Kalax.0395s0010 Kalax.0044s0124 Kalax.1342s0004 Kalax.0722s0006 Kalax.0330s0002 Kalax.0514s0026 Kalax.0003s0108 Kalax.0937s0005 Kalax.0383s0037 Kalax.0164s0019
Kalax.0079s0016 Kalax.0007s0142 Kalax.0055s0006 Kalax.0012s0140 Kalax.0052s0013 Kalax.0056s0028 Kalax.0055s0054 Kalax.0598s0028 Kalax.0630s0005 Kalax.0170s0059 Kalax.0899s0003 Kalax.0470s0029 Kalax.0112s0073 Kalax.0265s0011 Kalax.0579s0009 Kalax.0551s0011 Kalax.1046s0005 Kalax.0010s0046 Kalax.1103s0011 Kalax.0211s0014 Kalax.0083s0022 Kalax.0216s0054 Kalax.0002s0230 Kalax.0087s0079 Kalax.0124s0048
Kalax.0203s0006 Kalax.0139s0002 Kalax.0025s0027 Kalax.0284s0014 Kalax.0160s0031 Kalax.0584s0012 Kalax.0235s0024 Kalax.0039s0124 Kalax.0335s0040 Kalax.0764s0011 Kalax.0285s0026 Kalax.0177s0029 Kalax.0160s0058 Kalax.0465s0011 Kalax.0319s0018 Kalax.0559s0006 Kalax.0185s0040 Kalax.0032s0090 Kalax.0622s0016 Kalax.0016s0026 Kalax.0218s0031 Kalax.0559s0029 Kalax.0185s0006 Kalax.0269s0014 Kalax.0061s0015
Kalax.0886s0001 Kalax.0958s0008 Kalax.0041s0043 Kalax.0814s0006 Kalax.0146s0016 Kalax.0019s0117 Kalax.0307s0040 Kalax.0091s0014 Kalax.0015s0171 Kalax.0263s0030 Kalax.1094s0007 Kalax.0745s0007 Kalax.0071s0057 Kalax.0385s0026 Kalax.0428s0007 Kalax.0018s0055 Kalax.0377s0017 Kalax.0164s0002 Kalax.0726s0011 Kalax.0001s0208 Kalax.0616s0016 Kalax.0236s0018 Kalax.0236s0035 Kalax.0552s0030 Kalax.0003s0045
Kalax.0362s0015 Kalax.0012s0172 Kalax.0729s0020 Kalax.0201s0011 Kalax.0040s0042 Kalax.0723s0008 Kalax.0031s0124 Kalax.0062s0060 Kalax.0456s0002 Kalax.0152s0027 Kalax.0125s0060 Kalax.0509s0018 Kalax.0666s0004 Kalax.0172s0013 Kalax.0873s0022 Kalax.0036s0023 Kalax.0548s0002 Kalax.0112s0001 Kalax.0451s0052 Kalax.0267s0015 Kalax.0317s0013 Kalax.0695s0005 Kalax.0277s0012 Kalax.0068s0058 Kalax.0738s0012
Kalax.0018s0005 Kalax.0363s0010 Kalax.0304s0034 Kalax.0693s0015 Kalax.0773s0030 Kalax.0058s0029 Kalax.1212s0005 Kalax.0390s0009 Kalax.0130s0034 Kalax.0740s0011 Kalax.0906s0014 Kalax.0015s0045 Kalax.0523s0021 Kalax.0935s0011 Kalax.1296s0006 Kalax.0217s0015 Kalax.0267s0060 Kalax.0055s0048 Kalax.0661s0017 Kalax.0632s0007 Kalax.0025s0051 Kalax.0138s0035 Kalax.0135s0045 Kalax.0869s0003 Kalax.0393s0032
Kalax.1266s0001 Kalax.0006s0210 Kalax.1366s0001 Kalax.0034s0153 Kalax.0073s0024 Kalax.0140s0072 Kalax.0053s0109 Kalax.0161s0035 Kalax.0629s0010 Kalax.0166s0066 Kalax.0349s0023 Kalax.0178s0088 Kalax.0691s0019 Kalax.1017s0009 Kalax.0039s0107 Kalax.0255s0004 Kalax.0523s0022 Kalax.0495s0027 Kalax.1026s0011 Kalax.0616s0018 Kalax.1211s0006 Kalax.0038s0083 Kalax.0170s0005 Kalax.0001s0198 Kalax.0006s0249
Kalax.0866s0005 Kalax.0034s0036 Kalax.0197s0016 Kalax.0310s0018 Kalax.0229s0008 Kalax.0375s0045 Kalax.1460s0001 Kalax.0022s0114 Kalax.0762s0022 Kalax.0564s0001 Kalax.0098s0041 Kalax.0178s0050 Kalax.0124s0074 Kalax.0100s0042 Kalax.0186s0046 Kalax.1495s0002 Kalax.0786s0012 Kalax.0001s0255 Kalax.0282s0015 Kalax.1155s0008 Kalax.0072s0028 Kalax.0328s0017 Kalax.0453s0030 Kalax.0029s0164 Kalax.0260s0003
Kalax.0302s0022 Kalax.0095s0034 Kalax.1335s0005 Kalax.0239s0057 Kalax.0009s0283 Kalax.0211s0054 Kalax.0005s0072 Kalax.0231s0009 Kalax.1172s0002 Kalax.0038s0120 Kalax.0394s0003 Kalax.0085s0118 Kalax.0945s0003 Kalax.0309s0021 Kalax.0308s0016 Kalax.0565s0003 Kalax.0112s0054 Kalax.0342s0024 Kalax.0193s0043 Kalax.0490s0013 Kalax.0949s0015 Kalax.0056s0110 Kalax.0047s0055 Kalax.0253s0001 Kalax.0021s0100
Kalax.0341s0006 Kalax.0001s0219 Kalax.0013s0188 Kalax.1218s0003 Kalax.0363s0031 Kalax.0018s0047 Kalax.0353s0028 Kalax.1413s0006 Kalax.0259s0035 Kalax.0147s0018 Kalax.0056s0073 Kalax.0004s0007 Kalax.0555s0003 Kalax.0049s0005 Kalax.0022s0197 Kalax.0891s0003 Kalax.1148s0008 Kalax.0709s0019 Kalax.1397s0007 Kalax.0099s0036 Kalax.0025s0116 Kalax.0136s0070 Kalax.0239s0018 Kalax.0002s0060 Kalax.0425s0033
Kalax.1387s0004 Kalax.0210s0002 Kalax.0333s0040 Kalax.0055s0110 Kalax.0087s0082 Kalax.0099s0009 Kalax.0451s0049 Kalax.0001s0063 Kalax.0956s0006 Kalax.0483s0014 Kalax.0185s0037 Kalax.0210s0053 Kalax.0180s0034 Kalax.0103s0022 Kalax.0998s0016 Kalax.0142s0063 Kalax.0166s0068 Kalax.0009s0214 Kalax.0112s0056 Kalax.0940s0008 Kalax.0783s0010 Kalax.0033s0127 Kalax.0865s0011 Kalax.0567s0017 Kalax.1159s0002
Kalax.0092s0082 Kalax.1347s0001 Kalax.0004s0023 Kalax.0158s0017 Kalax.0132s0089 Kalax.0227s0040 Kalax.0605s0028 Kalax.0029s0024 Kalax.0435s0024 Kalax.0800s0007 Kalax.1151s0002 Kalax.0056s0117 Kalax.0001s0157 Kalax.0099s0062 Kalax.0053s0026 Kalax.0016s0231 Kalax.0157s0008 Kalax.0269s0046 Kalax.0344s0015 Kalax.0116s0047 Kalax.0481s0010 Kalax.0472s0024 Kalax.0587s0009 Kalax.0070s0004 Kalax.0836s0013
Kalax.0025s0048 Kalax.1506s0001 Kalax.0047s0028 Kalax.0113s0022 Kalax.0002s0283 Kalax.0126s0073 Kalax.0951s0001 Kalax.0092s0104 Kalax.0253s0031 Kalax.0036s0136 Kalax.0016s0201 Kalax.0102s0044 Kalax.0003s0249 Kalax.0361s0042 Kalax.0046s0110 Kalax.0493s0043 Kalax.0057s0155 Kalax.0408s0011 Kalax.0996s0009 Kalax.0655s0001 Kalax.0002s0315 Kalax.0018s0069 Kalax.0001s0082 Kalax.0053s0101 Kalax.0141s0043
Kalax.0686s0010 Kalax.0393s0012 Kalax.1146s0005 Kalax.0020s0009 Kalax.0018s0061 Kalax.0010s0163 Kalax.0209s0036 Kalax.0009s0220 Kalax.0441s0046 Kalax.0740s0014 Kalax.1107s0001 Kalax.0271s0039 Kalax.0161s0010 Kalax.0530s0007 Kalax.0047s0111 Kalax.0069s0015 Kalax.0273s0022 Kalax.0329s0010 Kalax.0157s0046 Kalax.0033s0117 Kalax.0116s0031 Kalax.0182s0080 Kalax.0611s0013 Kalax.0239s0053 Kalax.0497s0020
Kalax.0015s0176 Kalax.0285s0039 Kalax.0272s0024 Kalax.0209s0032 Kalax.0569s0009 Kalax.0034s0063 Kalax.0520s0004 Kalax.0185s0015 Kalax.0060s0069 Kalax.0156s0003 Kalax.0206s0012 Kalax.0482s0010 Kalax.0451s0038 Kalax.0041s0001 Kalax.0145s0003 Kalax.0327s0056 Kalax.0269s0026 Kalax.0016s0145 Kalax.0279s0062 Kalax.0843s0004 Kalax.1065s0011 Kalax.1077s0008 Kalax.0396s0005 Kalax.0014s0082 Kalax.0044s0043
Kalax.0025s0010 Kalax.0327s0040 Kalax.0335s0033 Kalax.0085s0064 Kalax.1026s0004 Kalax.0397s0025 Kalax.0370s0039 Kalax.0191s0031 Kalax.0658s0026 Kalax.0024s0164 Kalax.0039s0113 Kalax.0527s0025 Kalax.0049s0085 Kalax.0005s0098 Kalax.1223s0003 Kalax.0936s0004 Kalax.0006s0254 Kalax.0015s0011 Kalax.0297s0029 Kalax.0539s0025 Kalax.0096s0053 Kalax.0747s0009 Kalax.1297s0007 Kalax.0012s0213 Kalax.0202s0035
Kalax.0103s0064 Kalax.0090s0035 Kalax.0031s0012 Kalax.0839s0010 Kalax.0107s0060 Kalax.0796s0002 Kalax.0233s0035 Kalax.0847s0018 Kalax.0534s0003 Kalax.0178s0031 Kalax.0143s0053 Kalax.0118s0044 Kalax.0132s0066 Kalax.0078s0018 Kalax.0075s0033 Kalax.0175s0034 Kalax.0586s0031 Kalax.0491s0033 Kalax.0711s0026 Kalax.0239s0055 Kalax.0022s0101 Kalax.0333s0056 Kalax.0298s0035 Kalax.0447s0028 Kalax.1377s0003
Kalax.0251s0004 Kalax.1129s0012 Kalax.0030s0003 Kalax.0459s0021 Kalax.0076s0030 Kalax.0305s0044 Kalax.0021s0117 Kalax.0055s0104 Kalax.0897s0005 Kalax.0182s0038 Kalax.0333s0035 Kalax.0241s0055 Kalax.1021s0006 Kalax.0066s0046 Kalax.0183s0037 Kalax.0113s0013 Kalax.0002s0055 Kalax.0875s0001 Kalax.0146s0088 Kalax.0102s0073 Kalax.0032s0140 Kalax.0621s0025 Kalax.0399s0037 Kalax.0904s0014 Kalax.0062s0076
Kalax.0052s0005 Kalax.0872s0018 Kalax.0994s0001 Kalax.0230s0045 Kalax.0153s0039 Kalax.0062s0038 Kalax.0175s0038 Kalax.0254s0026 Kalax.0499s0004 Kalax.0081s0069 Kalax.0110s0082 Kalax.0733s0015 Kalax.0164s0085 Kalax.0146s0072 Kalax.0890s0006 Kalax.0014s0032 Kalax.0314s0022 Kalax.0739s0009 Kalax.1033s0008 Kalax.0312s0019 Kalax.0140s0042 Kalax.0003s0174 Kalax.0031s0081 Kalax.0132s0072 Kalax.0130s0049
Kalax.0450s0001 Kalax.0171s0003 Kalax.0729s0001 Kalax.0717s0012 Kalax.0432s0023 Kalax.0058s0018 Kalax.0473s0021 Kalax.0726s0004 Kalax.0197s0012 Kalax.0949s0009 Kalax.0255s0035 Kalax.0624s0007 Kalax.0163s0006 Kalax.1052s0010 Kalax.0162s0085 Kalax.3004s0001 Kalax.0104s0076 Kalax.1277s0001 Kalax.0169s0016 Kalax.1162s0012 Kalax.0060s0046 Kalax.0004s0202 Kalax.0529s0027 Kalax.0108s0057 Kalax.0539s0030
Kalax.0216s0009 Kalax.0166s0032 Kalax.0942s0001 Kalax.0391s0005 Kalax.0865s0007 Kalax.0055s0138 Kalax.0081s0097 Kalax.0456s0024 Kalax.0043s0030 Kalax.0217s0008 Kalax.0636s0012 Kalax.0471s0023 Kalax.0603s0009 Kalax.0249s0005 Kalax.0310s0049 Kalax.0040s0078 Kalax.0026s0111 Kalax.0061s0129 Kalax.0086s0087 Kalax.0540s0017 Kalax.0241s0044 Kalax.0032s0082 Kalax.0042s0143 Kalax.0124s0030 Kalax.0016s0085
Kalax.0177s0012 Kalax.0371s0052 Kalax.0082s0098 Kalax.0042s0093 Kalax.0577s0014 Kalax.0270s0047 Kalax.0706s0007 Kalax.0071s0020 Kalax.0315s0020 Kalax.0021s0103 Kalax.0610s0020 Kalax.1153s0004 Kalax.0670s0024 Kalax.0675s0010 Kalax.0400s0029 Kalax.0017s0108 Kalax.0705s0005 Kalax.0059s0069 Kalax.0054s0089 Kalax.0280s0026 Kalax.0172s0031 Kalax.0554s0001 Kalax.0027s0154 Kalax.0106s0071 Kalax.0256s0047
Kalax.0674s0026 Kalax.0017s0022 Kalax.0332s0022 Kalax.0004s0270 Kalax.0078s0063 Kalax.0182s0053 Kalax.0851s0008 Kalax.0847s0015 Kalax.0189s0047 Kalax.0067s0080 Kalax.0026s0057 Kalax.0741s0017 Kalax.0040s0038 Kalax.0277s0021 Kalax.0064s0110 Kalax.1291s0001 Kalax.0958s0007 Kalax.0010s0072 Kalax.1017s0005 Kalax.1243s0004 Kalax.0024s0005 Kalax.0110s0021 Kalax.0579s0008 Kalax.0331s0018 Kalax.0439s0039
